Lipid IV(A) biosynthesis in Microbulbifer donghaiensis

Class: Glycolipid biosynthesis. Proteins placed by automatic annotation (unreviewed entries).

Sub-pathway: lipid IV(A) from (3R)-3-hydroxytetradecanoyl-[acyl-carrier-protein] and UDP-N-acetyl-alpha-D-glucosamine
Step 1 of 6: acyl-[acyl-carrier-protein]--UDP-N-acetylglucosamine O-acyltransferase (EC 2.3.1.129). Genes: lpxA (SAMN04487965_0778, A0A1M4WU28)
  a (3R)-hydroxyacyl-[ACP] + UDP-N-acetyl-alpha-D-glucosamine = a UDP-3-O-[(3R)-3-hydroxyacyl]-N-acetyl-alpha-D-glucosamine + holo-[ACP] [RHEA:67812]
Step 2 of 6: UDP-3-O-acyl-N-acetylglucosamine deacetylase (EC 3.5.1.108). Genes: lpxC (SAMN04487965_1051, A0A1M4XSI6)
  a UDP-3-O-[(3R)-3-hydroxyacyl]-N-acetyl-alpha-D-glucosamine + H2O = a UDP-3-O-[(3R)-3-hydroxyacyl]-alpha-D-glucosamine + acetate [RHEA:67816]
Step 4 of 6: UDP-2,3-diacylglucosamine diphosphatase (EC 3.6.1.54). Genes: lpxH (SAMN04487965_3626, A0A1M5IA34)
  UDP-2-N,3-O-bis[(3R)-3-hydroxytetradecanoyl]-alpha-D-glucosamine + H2O = 2-N,3-O-bis[(3R)-3-hydroxytetradecanoyl]-alpha-D-glucosaminyl 1-phosphate + UMP + 2 H(+) [RHEA:25213]
Step 6 of 6: tetraacyldisaccharide 4'-kinase (EC 2.7.1.130). Genes: lpxK (SAMN04487965_0108, A0A1M4UAW2)
  a lipid A disaccharide + ATP = a lipid IVA + ADP + H(+) [RHEA:67840]
